MapMan bin: DNA damage response > nonhomologous end-joining (NHEJ) repair > LIG4-XRCC4 ligase complex > component XRCC4
Species: Digitaria exilis
Database: MapMan bin assignment (PLAZA 5.0)
Identifier: 14.4.3.2
Parent bin: DNA damage response > nonhomologous end-joining (NHEJ) repair > LIG4-XRCC4 ligase complex

Genes assigned to this bin (1):
- Dexi9B01G0008980
